Reactions with no subsystem in Tyzzerella nexilis (metagenomic species pangenome msp_0246) (part 3 of 3)
Subsystem of Gut microbiome atlas model msp_0246, a genome-scale metabolic model of Tyzzerella nexilis (metagenomic species pangenome msp_0246). It holds 524 reactions.

reaction | equation | compartment | EC | gene rule | PMID
enoyl-[acyl-carrier-protein] reductase (NADH) (n-C12:1) | NADH + H+ + trans-3-cis-5-dodecenoyl-[acyl-carrier protein] => NAD + cis-dodec-5-enoyl-[acyl-carrier protein] | cytosol | 1.3.1.9 | - | -
enoyl-[acyl-carrier-protein] reductase (NADPH) (n-C12:1) | NADPH + H+ + trans-3-cis-5-dodecenoyl-[acyl-carrier protein] => NADP + cis-dodec-5-enoyl-[acyl-carrier protein] | cytosol | 1.3.1.10 | - | -
enoyl-[acyl-carrier-protein] reductase (NADH) (n-C14:1) | NADH + H+ + trans-3-cis-7-myristoleoyl-[acyl-carrier protein] => NAD + Tetradecenoyl-ACP | cytosol | 1.3.1.9 | - | -
enoyl-[acyl-carrier-protein] reductase (NADPH) (n-C14:1) | NADPH + H+ + trans-3-cis-7-myristoleoyl-[acyl-carrier protein] => NADP + Tetradecenoyl-ACP | cytosol | 1.3.1.10 | - | -
enoyl-[acyl-carrier-protein] reductase (NADH) (n-C16:1) | NADH + H+ + trans-3-cis-9-palmitoleoyl-[acyl-carrier protein] => NAD + Hexadecenoyl-ACP | cytosol | 1.3.1.9 | - | -
enoyl-[acyl-carrier-protein] reductase (NADPH) (n-C16:1) | NADPH + H+ + trans-3-cis-9-palmitoleoyl-[acyl-carrier protein] => NADP + Hexadecenoyl-ACP | cytosol | 1.3.1.10 | - | -
enoyl-[acyl-carrier-protein] reductase (NADH) (n-C18:0) | NADH + H+ + trans-octadec-2-enoyl-[acyl-carrier protein] => NAD + Octadecanoyl-ACP | cytosol | 1.3.1.9 | - | -
enoyl-[acyl-carrier-protein] reductase (NADPH) (n-C18:0) | NADPH + H+ + trans-octadec-2-enoyl-[acyl-carrier protein] => NADP + Octadecanoyl-ACP | cytosol | 1.3.1.10 | - | -
enoyl-[acyl-carrier-protein] reductase (NADH) (n-C18:1) | NADH + H+ + trans-3-cis-11-vacceoyl-[acyl-carrier protein] => NAD + Octadecenoyl-ACP | cytosol | 1.3.1.9 | - | -
enoyl-[acyl-carrier-protein] reductase (NADPH) (n-C18:1) | NADPH + H+ + trans-3-cis-11-vacceoyl-[acyl-carrier protein] => NADP + Octadecenoyl-ACP | cytosol | 1.3.1.10 | - | -
3-hydroxyacyl-CoA dehydratase (3-hydroxyoctadecanoyl-CoA) | H2O + (2E)-Octadecenoyl-CoA => (S)-3-Hydroxyoctadecanoyl-CoA | cytosol | 4.2.1.17 | - | -
fatty-acid-CoA ligase (decanoate transport via vectoral Co-A coupling) | ATP + CoA + H+ + Decanoate => PPi + AMP + Decanoyl-CoA | cytosol | 6.2.1.3 | - | -
fatty-acid-CoA ligase (hexanoate transport via vectoral Co-A coupling) | ATP + CoA + H+ + Hexanoate => PPi + AMP + Hexanoyl-CoA | cytosol | 6.2.1.3 | - | -
fatty-acid-CoA ligase (octanoate transport via vectoral Co-A coupling) | ATP + CoA + H+ + octanoate => PPi + AMP + Octanoyl-CoA | cytosol | 6.2.1.3 | - | -
Glycerophosphodiester phosphodiesterase (Glycerophosphoserine) | H2O + Glycerophosphoserine => L-Serine + Glycerol-3-phosphate | cytosol | 3.1.4.46 | - | -
Lysophospholipase L1 (2-acylglycerophosphoethanolamine, n-C12:0) (periplasm) | H2O + 1-Acyl-sn-glycero-3-phosphoethanolamine dodecanoyl => H+ + Glycerophosphoethanolamine + ddca | cytosol | 3.1.1.5 | - | -
Lysophospholipase L1 (2-acylglycerophosphoethanolamine, n-C14:0) (periplasm) | H2O + 1-Acyl-sn-glycero-3-phosphoethanolamine tetradecanoyl => H+ + Glycerophosphoethanolamine + Myristic acid | cytosol | 3.1.1.5 | - | -
Lysophospholipase L1 (2-acylglycerophosphoethanolamine, n-C14:1) (periplasm) | H2O + 1-Acyl-sn-glycero-3-phosphoethanolamine tetradec-7-enoyl => H+ + Glycerophosphoethanolamine + tetradecenoate | cytosol | 3.1.1.5 | - | -
Lysophospholipase L1 (2-acylglycerophosphoethanolamine, n-C16:0) (periplasm) | H2O + 1-Acyl-sn-glycero-3-phosphoethanolamine hexadecanoyl => H+ + Palmitate + Glycerophosphoethanolamine | cytosol | 3.1.1.5 | - | -
Lysophospholipase L1 (2-acylglycerophosphoethanolamine, n-C16:1) (periplasm) | H2O + 1-Acyl-sn-glycero-3-phosphoethanolamine hexadec-9-enoyl => H+ + Glycerophosphoethanolamine + hexadecenoate | cytosol | 3.1.1.5 | - | -
Lysophospholipase L1 (2-acylglycerophosphoethanolamine, n-C18:0) (periplasm) | H2O + H+ + L-2-Lysophosphatidylethanolamine => Glycerophosphoethanolamine + ocdca | cytosol | 3.1.1.5 | - | -
Lysophospholipase L1 (2-acylglycerophosphoethanolamine, n-C18:1) (periplasm) | H2O + L-2-Lysophosphatidylethanolamine => H+ + Glycerophosphoethanolamine + octadecenoate | cytosol | 3.1.1.5 | - | -
Lysophospholipase L1 (2-acylglycerophosphoglycerol, n-C12:0) (periplasm) | H2O + 1-Acyl-sn-glycero-3-phosphoglycerol dodecanoyl => H+ + ddca + Glycerophosphoglycerol | cytosol | 3.1.1.5 | - | -
Glycerophosphodiester phosphodiesterase (Glycerophosphoglycerol) | H2O + Glycerophosphoglycerol => Glycerol-3-phosphate + Glycerol | cytosol | 3.1.4.46 | - | -
Lysophospholipase L1 (2-acylglycerophosphoglycerol, n-C14:0) (periplasm) | H2O + 1-Acyl-sn-glycero-3-phosphoglycerol tetradecanoyl => H+ + Glycerophosphoglycerol + Myristic acid | cytosol | 3.1.1.5 | - | -
Lysophospholipase L1 (2-acylglycerophosphoglycerol, n-C14:1) (periplasm) | H2O + 1-Acyl-sn-glycero-3-phosphoglycerol tetradec-7-enoyl => H+ + Glycerophosphoglycerol + tetradecenoate | cytosol | 3.1.1.5 | - | -
Lysophospholipase L1 (2-acylglycerophosphoglycerol, n-C16:0) (periplasm) | H2O + 1-Acyl-sn-glycero-3-phosphoglycerol hexadecanoyl => H+ + Palmitate + Glycerophosphoglycerol | cytosol | 3.1.1.5 | - | -
Lysophospholipase L1 (2-acylglycerophosphoglycerol, n-C16:1) (periplasm) | H2O + 1-Acyl-sn-glycero-3-phosphoglycerol hexadec-9-enoyl => H+ + Glycerophosphoglycerol + hexadecenoate | cytosol | 3.1.1.5 | - | -
Lysophospholipase L1 (2-acylglycerophosphoglycerol, n-C18:0) (periplasm) | H2O + 1-Acyl-sn-glycero-3-phosphoglycerol octadecanoyl => H+ + ocdca + Glycerophosphoglycerol | cytosol | 3.1.1.5 | - | -
Lysophospholipase L1 (2-acylglycerophosphoglycerol, n-C18:1) (periplasm) | H2O + 1-Acyl-sn-glycero-3-phosphoglycerol octadec-11-enoyl => H+ + Glycerophosphoglycerol + octadecenoate | cytosol | 3.1.1.5 | - | -
Lysophospholipase L2 (2-acylglycerophosphotidate, n-C12:0) | H2O + 2-dodecanoyl-sn-glycerol 3-phosphate => H+ + Glycerol-3-phosphate + ddca | cytosol | 3.1.1.5 | - | -
Lysophospholipase L2 (2-acylglycerophosphotidate, n-C14:0) | H2O + 2-tetradecanoyl-sn-glycerol 3-phosphate => H+ + Glycerol-3-phosphate + Myristic acid | cytosol | 3.1.1.5 | - | -
Lysophospholipase L2 (2-acylglycerophosphotidate, n-C14:1) | H2O + 2-tetradec-7-enoyl-sn-glycerol 3-phosphate => H+ + Glycerol-3-phosphate + tetradecenoate | cytosol | 3.1.1.5 | - | -
Lysophospholipase L2 (2-acylglycerophosphotidate, n-C16:0) | H2O + 2-hexadecanoyl-sn-glycerol 3-phosphate => H+ + Glycerol-3-phosphate + Palmitate | cytosol | 3.1.1.5 | - | -
Lysophospholipase L2 (2-acylglycerophosphotidate, n-C16:1) | H2O + 2-hexadec-9-enoyl-sn-glycerol 3-phosphate => H+ + Glycerol-3-phosphate + hexadecenoate | cytosol | 3.1.1.5 | - | -
Lysophospholipase L2 (2-acylglycerophosphotidate, n-C18:0) | H2O + 2-octadecanoyl-sn-glycerol 3-phosphate => H+ + Glycerol-3-phosphate + ocdca | cytosol | 3.1.1.5 | - | -
Lysophospholipase L2 (2-acylglycerophosphotidate, n-C18:1) | H2O + 2-octadec-11-enoyl-sn-glycerol 3-phosphate => H+ + Glycerol-3-phosphate + octadecenoate | cytosol | 3.1.1.5 | - | -
Lysophospholipase L2 (2-acylglycerophosphoethanolamine, n-C12:0) | H2O + 2-Acyl-sn-glycero-3-phosphoethanolamine dodecanoyl => H+ + Glycerophosphoethanolamine + ddca | cytosol | 3.1.1.5 | - | -
Lysophospholipase L2 (2-acylglycerophosphoethanolamine, n-C14:0) | H2O + 2-Acyl-sn-glycero-3-phosphoethanolamine tetradecanoyl => H+ + Glycerophosphoethanolamine + Myristic acid | cytosol | 3.1.1.5 | - | -
Lysophospholipase L2 (2-acylglycerophosphoethanolamine, n-C14:1) | H2O + 2-Acyl-sn-glycero-3-phosphoethanolamine tetradec-7-enoyl => H+ + Glycerophosphoethanolamine + tetradecenoate | cytosol | 3.1.1.5 | - | -
Lysophospholipase L2 (2-acylglycerophosphoethanolamine, n-C16:0) | H2O + 2-Acyl-sn-glycero-3-phosphoethanolamine (n-C16:0) => H+ + Palmitate + Glycerophosphoethanolamine | cytosol | 3.1.1.5 | - | -
Lysophospholipase L2 (2-acylglycerophosphoethanolamine, n-C16:1) | H2O + 2-Acyl-sn-glycero-3-phosphoethanolamine hexadec-9-enoyl => H+ + Glycerophosphoethanolamine + hexadecenoate | cytosol | 3.1.1.5 | - | -
Lysophospholipase L2 (2-acylglycerophosphoethanolamine, n-C18:0) | H2O + 2-Acyl-sn-glycero-3-phosphoethanolamine (n-C18:0) => H+ + Glycerophosphoethanolamine + ocdca | cytosol | 3.1.1.5 | - | -
Lysophospholipase L2 (2-acylglycerophosphoethanolamine, n-C18:1) | H2O + 2-Acyl-sn-glycero-3-phosphoethanolamine octadec-11-enoyl => H+ + Glycerophosphoethanolamine + octadecenoate | cytosol | 3.1.1.5 | - | -
Lysophospholipase L2 (2-acylglycerophosphoglycerol, n-C12:0) | H2O + 2-Acyl-sn-glycero-3-phosphoglycerol dodecanoyl => H+ + ddca + Glycerophosphoglycerol | cytosol | 3.1.1.5 | - | -
Lysophospholipase L2 (2-acylglycerophosphoglycerol, n-C14:0) | H2O + 2-Acyl-sn-glycero-3-phosphoglycerol tetradecanoyl => H+ + Glycerophosphoglycerol + Myristic acid | cytosol | 3.1.1.5 | - | -
Lysophospholipase L2 (2-acylglycerophosphoglycerol, n-C14:1) | H2O + 2-Acyl-sn-glycero-3-phosphoglycerol tetradec-7-enoyl => H+ + Glycerophosphoglycerol + tetradecenoate | cytosol | 3.1.1.5 | - | -
Lysophospholipase L2 (2-acylglycerophosphoglycerol, n-C16:0) | H2O + 2-Acyl-sn-glycero-3-phosphoglycerol hexadecanoyl => H+ + Palmitate + Glycerophosphoglycerol | cytosol | 3.1.1.5 | - | -
Lysophospholipase L2 (2-acylglycerophosphoglycerol, n-C16:1) | H2O + 2-Acyl-sn-glycero-3-phosphoglycerol hexadec-9-enoyl => H+ + Glycerophosphoglycerol + hexadecenoate | cytosol | 3.1.1.5 | - | -
Lysophospholipase L2 (2-acylglycerophosphoglycerol, n-C18:0) | H2O + 2-Acyl-sn-glycero-3-phosphoglycerol octadecanoyl => H+ + ocdca + Glycerophosphoglycerol | cytosol | 3.1.1.5 | - | -
Lysophospholipase L2 (2-acylglycerophosphoglycerol, n-C18:1) | H2O + 2-Acyl-sn-glycero-3-phosphoglycerol octadec-11-enoyl => H+ + Glycerophosphoglycerol + octadecenoate | cytosol | 3.1.1.5 | - | -
Lysyl-tRNA synthetase | ATP + L-Lysine + H+ + tRNA(Lys) => PPi + AMP + L-Lysine-tRNA (Lys) | cytosol | 6.1.1.6 | - | -
murein L,D-carboxypeptidase (murein5px4p) (periplasm) | H2O + two disacharide linked murein units, pentapeptide crosslinked tetrapeptide (A2pm->D-ala) (middle of chain) <=> Ala-Ala + two disacharide linked murein units, tripeptide crosslinked tetrapeptide (A2pm->D-ala) (middle of chain) | cytosol | 3.4.17.13 | - | -
murein L,D-carboxypeptidase (murein5p5p) (periplasm) | H2O + two linked disacharide pentapeptide murein units (uncrosslinked, middle of chain) <=> Ala-Ala + two linked disacharide pentapeptide and tripeptide murein units (uncrosslinked, middle of chain) | cytosol | 3.4.17.13 | - | -
murein L,D-carboxypeptidase (murein5px3p) (periplasm) | H2O + two disacharide linked murein units, pentapeptide corsslinked tripeptide (A2pm->A2pm) (middle of chain) <=> Ala-Ala + two disacharide linked murein units, tripeptide crosslinked tripeptide (A2pm->A2pm) (middle of chain) | cytosol | 3.4.17.13 | - | -
5'-nucleotidase (dIMP) | H2O + dIMP => Phosphate + H+ + Deoxyinosine | cytosol | 3.1.3.5 | - | -
Nucleoside triphosphate tripolyhydrolase | H2O + GTP => H+ + Guanosine + Triphosphate | cytosol | 3.1.5.1 | - | -
phosphoadenylyl-sulfate reductase (glutaredoxin) | 3-phosphoadenylylsulfate + glutaredoxin (reduced) => Adenosine 3-5-bisphosphate + Sulfite + glutaredoxin (oxidized) | cytosol | 1.8.4.8 | - | -
Adenosine 3',5'-bisphosphate 3'(2')-phosphohydrolase | H2O + Adenosine 3-5-bisphosphate => Phosphate + AMP + H+ | cytosol | 3.1.3.7 | - | -
polyphosphate kinase | ATP + Phosphate + H+ <=> ADP + PPi | cytosol | 2.7.4.1 | - | -
Phosphatidylserine decarboxylase (n-C12:0) | 2 H+ + phosphatidylserine didodecanoyl <=> CO2 + phosphatidylethanolamine didodecanoyl | cytosol | 4.1.1.65 | - | -
Phosphatidylserine decarboxylase (n-C14:0) | 2 H+ + phosphatidylserine ditetradecanoyl <=> CO2 + phosphatidylethanolamine ditetradecanoyl | cytosol | 4.1.1.65 | - | -
Phosphatidylserine decarboxylase (n-C14:1) | 2 H+ + phosphatidylserine ditetradec-7-enoyl <=> CO2 + phosphatidylethanolamine ditetradec-7-enoyl | cytosol | 4.1.1.65 | - | -
Phosphatidylserine decarboxylase (n-C16:0) | 2 H+ + phosphatidylserine dihexadecanoyl <=> CO2 + phosphatidylethanolamine dihexadecanoyl | cytosol | 4.1.1.65 | - | -
Phosphatidylserine decarboxylase (n-C16:1) | 2 H+ + phosphatidylserine dihexadec-9-enoyl <=> CO2 + phosphatidylethanolamine dihexadec-9enoyl | cytosol | 4.1.1.65 | - | -
cyclopropane fatty acid synthase (Phosphatidylethanolamine, n-C16:0) | 2 S-Adenosyl-L-methionine + phosphatidylethanolamine dihexadec-9enoyl => 2 S-Adenosyl-homocysteine + 3 H+ + cyclopropane phosphatidylethanolamine dihexadec-9,10-cyclo-anoyl | cytosol | 2.1.1.79 | - | -
Phosphatidylserine decarboxylase (n-C18:0) | 2 H+ + phosphatidylserine dioctadecanoyl <=> CO2 + phosphatidylethanolamine dioctadecanoyl | cytosol | 4.1.1.65 | - | -
Phosphatidylserine decarboxylase (n-C18:1) | 2 H+ + phosphatidylserine dioctadec-11-enoyl <=> CO2 + phosphatidylethanolamine dioctadec-11-enoyl | cytosol | 4.1.1.65 | - | -
cyclopropane fatty acid synthase (Phosphatidylethanolamine, n-C18:0) | 2 S-Adenosyl-L-methionine + phosphatidylethanolamine dioctadec-11-enoyl => 2 S-Adenosyl-homocysteine + 3 H+ + cyclopropane phosphatidylethanolamine dioctadec-11,12-cyclo-anoyl | cytosol | 2.1.1.79 | - | -
UDP-N-acetyl-D-glucosamine pyrophosphohydrolase (periplasm) | H2O + UDP-N-acetylglucosamine => UMP + N-Acetyl-D-glucosamine1-phosphate | cytosol | 3.6.1.45 | - | -
UDPgalactose pyrophosphohydrolase | H2O + UDP-galactose => UMP + D-Galactose 1-phosphate | cytosol | 3.6.1.45 | - | -
UDP-D-glucuronate pyrophosphohydrolase (periplasm) | H2O + UDPglucuronate => UMP + D-Glucuronate 1-phosphate | cytosol | 3.6.1.45 | - | -
1,4-alpha-glucan branching enzyme | Amylose <=> Glycogen | cytosol | 2.4.1.18 | - | -
cpd00155 phosphorylase | Phosphate + H+ + Glycogen <=> Glucose-1-phosphate + glycogen(n-1) | cytosol | 2.4.1.1 | - | -
glycogen phosphorylase | Phosphate + H+ + branching glycogen <=> Glucose-1-phosphate + glycogen(n-1)branch | cytosol | 2.4.1.1 | - | -
glycogen synthase (ADPGlc) | ADPglucose + glycogen(n-1) <=> ADP + Glycogen | cytosol | 2.4.1.21 | - | -
1,4-alpha-glucan branching enzyme (glycogen -> bglycogen) | Glycogen <=> branching glycogen | cytosol | 2.4.1.18 | - | -
glycogen synthase (UDPGlc) | UDP-glucose + glycogen(n-1) <=> UDP + Glycogen | cytosol | 2.4.1.11 | - | -
glutamate-5-semialdehyde dehydrogenase | NADH + L-Glutamyl 5-phosphate <=> NAD + Phosphate + L-Glutamate5-semialdehyde | cytosol | 1.2.1.41 | - | -
fatty-acid--CoA ligase (n-C26:0), peroxisomal | ATP + CoA + H+ + hexacosanoate => PPi + AMP + Hexacosanoyl-CoA | cytosol | 6.2.1.3 | - | -
fatty-acid--CoA ligase (n-C24:0), peroxisomal | ATP + CoA + H+ + tetracosanoate => PPi + AMP + Lignoceroyl-CoA | cytosol | 6.2.1.3 | - | -
fatty-acid--CoA ligase (octadecynoate) | ATP + CoA + H+ + octadecynoate => PPi + AMP + Octadecynoyl-CoA | cytosol | 6.2.1.3 | - | -
3-hydroxyacyl-CoA dehydratase (3-hydroxyhexacosyl-CoA), peroxisomal | H2O + trans-Hexacos-2-enoyl-CoA <=> (S)-3-Hydroxyhexacosyl-CoA | cytosol | 4.2.1.17 | - | -
NADH dehydrogenase, mitochondrial | NADH + H+ + Ubiquinone-6 => NAD + Ubiquinol-6 | cytosol | 1.6.99.3 | - | -
biotin synthase | S + Dethiobiotin => 2 H+ + BIOT | cytosol | 2.8.1.6 | - | -
mevalonate kinase (gtp) | GTP + Mevalonic acid => GDP + 5-phosphomevalonate | cytosol | 2.7.1.36 | - | -
cytosine 5-methyltransferase | S-Adenosyl-L-methionine + Cytosine => S-Adenosyl-homocysteine + H+ + 5-Methylcytosine | cytosol | 2.1.1.37 | - | -
dihydroxy-acid dehydratase (2,3-dihydroxy-3-methylpentanoate) | 2,3-Dihydroxy-3-methylvalerate => H2O + (R)-2-Oxo-3-methylpentanoate | cytosol | 4.2.1.9 | - | -
alpha-amylase | Starch <=> Dextrin | cytosol | 3.2.1.1 | - | -
alpha-N-arabinofuranosidase | 2 H2O + Arabinan <=> 3 L-Arabinose | cytosol | 3.2.1.55 | - | -
3-phytase | H2O + Phytate => Phosphate + H+ + Inositol 1,3,4,5,6-pentakisphosphate | cytosol | 3.1.3.8 | - | -
Salicin 6-phosphate glucohydrolase | H2O + Salicin-6P => D-glucose-6-phosphate + Saligenin | cytosol | 3.2.1.86 | - | -
xylan 1,4-beta-xylosidase | H2O + 1,4-beta-D-Xylan <=> Xylose | cytosol | 3.2.1.37 | - | -
fatty-acid--CoA ligase (Iso-C16:1) | ATP + CoA + Fatty acid (Iso-C16:1) => PPi + AMP + Iso-C16:1 CoA | cytosol | 6.2.1.3 | - | -
fatty-acid--CoA ligase (anteiso-C17:1) | ATP + CoA + Fatty acid (Anteiso-C17:1) => PPi + AMP + Anteiso-C17:1 CoA | cytosol | 6.2.1.3 | - | -
fatty-acid--CoA ligase (Iso-C17:1) | ATP + CoA + Fatty acid (Iso-C17:1) => PPi + AMP + Iso-C17:1 CoA | cytosol | 6.2.1.3 | - | -
dCMP deaminase (CMP) | H2O + CMP + H+ => NH3 + UMP | cytosol | 3.5.4.12 | - | -
NAD kinase (GTP) | NAD + GTP => NADP + GDP | cytosol | 2.7.1.23 | - | -
NAD kinase (dGTP) | NAD + dGTP => NADP + dGDP | cytosol | 2.7.1.23 | - | -
NAD kinase (dTTP) | NAD + TTP => NADP + dTDP | cytosol | 2.7.1.23 | - | -
cob(I)alamin adenosyltransferase | H2O + ATP + Cbl <=> Phosphate + PPi + Calomide | cytosol | 2.5.1.17 | - | -
Phosphatidylglycerol phosphate phosphatase (Ecoli) | H2O + Phosphatidylglycerophosphate => Phosphate + H+ + Phospatidylglycerol (Ecoli) | cytosol | 3.1.3.27 | - | -
Phosphatidylserine decarboxylase (Ecoli) | H+ + phosphatidylserine (Ecoli) => CO2 + Phosphatidylethanolamine (Ecoli) | cytosol | 4.1.1.65 | - | -
CDP-glycerol:poly(glycerophosphate) glycerophosphotransferase | 45 CDPglycerol + N-Acetyl-beta-D-mannosaminyl-1,4-N-acetyl-D- glucosaminyldiphosphoundecaprenol => 45 CMP + Prenol-45n teichoic acid | cytosol | 2.7.8.12 | - | -
Poly(glycerol-phosphate) alpha-glucosyltransferase | 45 UDP-glucose + Prenol-45n teichoic acid => 45 UDP + Prenol-45n teichoic acid-glucose substituted | cytosol | 2.4.1.52 | - | -
Teichoic acid (unsubstituted) export | Prenol-45n teichoic acid + Peptidoglycan polymer (n-1 subunits) => Undecaprenylphosphate + glycerol teichoic acid (n=45), linked, unsubstituted | cytosol | 3.6.3.40 | - | -
Teichoic acid (D-alanine substituted) export | Prenol-45n teichoic acid-alanine substituted + Peptidoglycan polymer (n-1 subunits) => Undecaprenylphosphate + glycerol teichoic acid (n=45), linked, D-ala substituted | cytosol | 3.6.3.40 | - | -
isoheptadecanoyl-phosphatidylserine decarboxylase | CO2 + Diisoheptadecanoylphosphatidylethanolamine => 2 H+ + Diisoheptadecanoylphosphatidylserine | cytosol | 4.1.1.65 | - | -
anteisoheptadecanoyl-phosphatidylserine decarboxylase | CO2 + Dianteisoheptadecanoylphosphatidylethanolamine => 2 H+ + Dianteisoheptadecanoylphosphatidylserine | cytosol | 4.1.1.65 | - | -
isotetradecanoyl-phosphatidylserine decarboxylase | CO2 + Diisotetradecanoylphosphatidylethanolamine => 2 H+ + Diisotetradecanoylphosphatidylserine | cytosol | 4.1.1.65 | - | -
isopentadecanoyl-phosphatidylserine decarboxylase | CO2 + Diisopentadecanoylphosphatidylethanolamine => 2 H+ + Diisopentadecanoylphosphatidylserine | cytosol | 4.1.1.65 | - | -
anteisopentadecanoyl-phosphatidylserine decarboxylase | CO2 + Dianteisopentadecanoylphosphatidylethanolamine => 2 H+ + Dianteisopentadecanoylphosphatidylserine | cytosol | 4.1.1.65 | - | -
isohexadecanoyl-phosphatidylserine decarboxylase | CO2 + Diisohexadecanoylphosphatidylethanolamine => 2 H+ + Diisohexadecanoylphosphatidylserine | cytosol | 4.1.1.65 | - | -
isoheptadecanoyl-Diacylglycerol kinase | ATP + 1,2-Diisoheptadecanoyl-sn-glycerol => ADP + 1,2-diisoheptadecanoyl-sn-glycerol 3-phosphate | cytosol | 2.7.1.107 | - | -
anteisoheptadecanoyl-Diacylglycerol kinase | ATP + 1,2-Dianteisoheptadecanoyl-sn-glycerol => ADP + 1,2-dianteisoheptadecanoyl-sn-glycerol 3-phosphate | cytosol | 2.7.1.107 | - | -
isotetradecanoyl-Diacylglycerol kinase | ATP + 1,2-Diisotetradecanoyl-sn-glycerol => ADP + 1,2-diisotetradecanoyl-sn-glycerol 3-phosphate | cytosol | 2.7.1.107 | - | -
isopentadecanoyl-Diacylglycerol kinase | ATP + 1,2-Diisopentadecanoyl-sn-glycerol => ADP + 1,2-diisopentadecanoyl-sn-glycerol 3-phosphate | cytosol | 2.7.1.107 | - | -
anteisopentadecanoyl-Diacylglycerol kinase | ATP + 1,2-Dianteisopentadecanoyl-sn-glycerol => ADP + 1,2-dianteisopentadecanoyl-sn-glycerol 3-phosphate | cytosol | 2.7.1.107 | - | -
isohexadecanoyl-Diacylglycerol kinase | ATP + 1,2-Diisohexadecanoyl-sn-glycerol => ADP + 1,2-diisohexadecanoyl-sn-glycerol 3-phosphate | cytosol | 2.7.1.107 | - | -
palmitoyl-lipoteichoic acid synthesis (n=24), linked, unsubstituted | 24 CDPglycerol + Diglucosyl-1,2 dipalmitoylglycerol => 24 CMP + Palmitoyllipoteichoic acid (n=24), linked, unsubstituted | cytosol | 2.7.8.12 | - | -
palmitoyl-lipoteichoic acid synthesis (n=24), linked, glucose substituted | 24 UDP-glucose + Palmitoyllipoteichoic acid (n=24), linked, unsubstituted => 24 UDP + Palmitoyllipoteichoic acid (n=24), linked, glucose substituted | cytosol | 2.4.1.52 | - | -
myristoyl-lipoteichoic acid synthesis (n=24), linked, unsubstituted | 24 CDPglycerol + Diglucosyl-1,2 dimyristoylglycerol => 24 CMP + Myristoyllipoteichoic acid (n=24), linked, unsubstituted | cytosol | 2.7.8.12 | - | -
myristoyl-lipoteichoic acid synthesis (n=24), linked, glucose substituted | 24 UDP-glucose + Myristoyllipoteichoic acid (n=24), linked, unsubstituted => 24 UDP + Myristoyllipoteichoic acid (n=24), linked, glucose substituted | cytosol | 2.4.1.52 | - | -
stearoyl-lipoteichoic acid synthesis (n=24), linked, unsubstituted | 24 CDPglycerol + Diglucosyl-1,2 distearoylglycerol => 24 CMP + Stearoyllipoteichoic acid (n=24), linked, unsubstituted | cytosol | 2.7.8.12 | - | -
stearoyl-lipoteichoic acid synthesis (n=24), linked, glucose substituted | 24 UDP-glucose + Stearoyllipoteichoic acid (n=24), linked, unsubstituted => 24 UDP + Stearoyllipoteichoic acid (n=24), linked, glucose substituted | cytosol | 2.4.1.52 | - | -
isoheptadecanoyl-lipoteichoic acid synthesis (n=24), linked, unsubstituted | 24 CDPglycerol + Diglucosyl-1,2 diisoheptadecanoylglycerol => 24 CMP + Isoheptadecanoyllipoteichoic acid (n=24), linked, unsubstituted | cytosol | 2.7.8.12 | - | -
isoheptadecanoyl-lipoteichoic acid synthesis (n=24), linked, glucose substituted | 24 UDP-glucose + Isoheptadecanoyllipoteichoic acid (n=24), linked, unsubstituted => 24 UDP + Isoheptadecanoyllipoteichoic acid (n=24), linked, glucose substituted | cytosol | 2.4.1.52 | - | -
anteisoheptadecanoyl-lipoteichoic acid synthesis (n=24), linked, unsubstituted | 24 CDPglycerol + Diglucosyl-1,2 dianteisoheptadecanoylglycerol => 24 CMP + Anteisoheptadecanoyllipoteichoic acid (n=24), linked, unsubstituted | cytosol | 2.7.8.12 | - | -
anteisoheptadecanoyl-lipoteichoic acid synthesis (n=24), linked, glucose substituted | 24 UDP-glucose + Anteisoheptadecanoyllipoteichoic acid (n=24), linked, unsubstituted => 24 UDP + Anteisoheptadecanoyllipoteichoic acid (n=24), linked, glucose substituted | cytosol | 2.4.1.52 | - | -
isotetradecanoyl-lipoteichoic acid synthesis (n=24), linked, unsubstituted | 24 CDPglycerol + Diglucosyl-1,2 diisotetradecanoylglycerol => 24 CMP + Isotetradecanoyllipoteichoic acid (n=24), linked, unsubstituted | cytosol | 2.7.8.12 | - | -
isotetradecanoyl-lipoteichoic acid synthesis (n=24), linked, glucose substituted | 24 UDP-glucose + Isotetradecanoyllipoteichoic acid (n=24), linked, unsubstituted => 24 UDP + Isotetradecanoyllipoteichoic acid (n=24), linked, glucose substituted | cytosol | 2.4.1.52 | - | -
isopentadecanoyl-lipoteichoic acid synthesis (n=24), linked, unsubstituted | 24 CDPglycerol + Diglucosyl-1,2 diisopentadecanoylglycerol => 24 CMP + Isopentadecanoyllipoteichoic acid (n=24), linked, unsubstituted | cytosol | 2.7.8.12 | - | -
isopentadecanoyl-lipoteichoic acid synthesis (n=24), linked, glucose substituted | 24 UDP-glucose + Isopentadecanoyllipoteichoic acid (n=24), linked, unsubstituted => 24 UDP + Isopentadecanoyllipoteichoic acid (n=24), linked, glucose substituted | cytosol | 2.4.1.52 | - | -
anteisopentadecanoyl-lipoteichoic acid synthesis (n=24), linked, unsubstituted | 24 CDPglycerol + Diglucosyl-1,2 dianteisopentadecanoylglycerol => 24 CMP + Anteisopentadecanoyllipoteichoic acid (n=24), linked, unsubstituted | cytosol | 2.7.8.12 | - | -
anteisopentadecanoyl-lipoteichoic acid synthesis (n=24), linked, glucose substituted | 24 UDP-glucose + Anteisopentadecanoyllipoteichoic acid (n=24), linked, unsubstituted => 24 UDP + Anteisopentadecanoyllipoteichoic acid (n=24), linked, glucose substituted | cytosol | 2.4.1.52 | - | -
isohexadecanoyl-lipoteichoic acid synthesis (n=24), linked, unsubstituted | 24 CDPglycerol + Diglucosyl-1,2 diisohexadecanoylglycerol => 24 CMP + Isohexadecanoyllipoteichoic acid (n=24), linked, unsubstituted | cytosol | 2.7.8.12 | - | -
isohexadecanoyl-lipoteichoic acid synthesis (n=24), linked, glucose substituted | 24 UDP-glucose + Isohexadecanoyllipoteichoic acid (n=24), linked, unsubstituted => 24 UDP + Isohexadecanoyllipoteichoic acid (n=24), linked, glucose substituted | cytosol | 2.4.1.52 | - | -
fatty-acid--CoA ligase (Iso-C14:0) | ATP + CoA + H+ + fa1 => PPi + AMP + Iso-C14:0 CoA | cytosol | 6.2.1.3 | - | -
fatty-acid--CoA ligase (anteiso-C15:0) | ATP + CoA + H+ + fa4 => PPi + AMP + Anteiso-C15:0 CoA | cytosol | 6.2.1.3 | - | -
fatty-acid--CoA ligase (Iso-C15:0) | ATP + CoA + H+ + fa3 => PPi + AMP + Iso-C15:0 CoA | cytosol | 6.2.1.3 | - | -
fatty-acid--CoA ligase (Iso-C16:0) | ATP + CoA + H+ + fa6 => PPi + AMP + Iso-C16:0 CoA | cytosol | 6.2.1.3 | - | -
fatty-acid--CoA ligase (anteiso-C17:0) | ATP + CoA + H+ + fa12 => PPi + AMP + Anteiso-C17:0 CoA | cytosol | 6.2.1.3 | - | -
fatty-acid--CoA ligase (Iso-C17:0) | ATP + CoA + H+ + fa11 => PPi + AMP + Iso-C17:0 CoA | cytosol | 6.2.1.3 | - | -
Ferrochelatase | Protoporphyrin + Iron(II) mycobactin T <=> Heme + 2 H+ + mycobactin T | cytosol | - | - | -
ferrochelatase | Fe2+ + Protoporphyrin <=> Heme + 2 H+ | cytosol | - | - | -
Mycobactin Fe transfer | Iron(II) mycobactin T <=> Fe2+ + mycobactin T | cytosol | - | - | -
3-dehydroquinate dehydratase | 5-Dehydroquinate => H2O + 5-Dehydroshikimate | cytosol | - | - | -
Shikimate:NADP+ 5-oxidoreductase | NADPH + H+ + 5-Dehydroshikimate => NADP + Shikimate | cytosol | 1.1.1.25 | - | -
S-Adenosyl-L-methionine:tRNA (uracil-5-)-methyltransferase | S-Adenosyl-L-methionine + tRNA uridine => S-Adenosyl-homocysteine + H+ + tRNA containing thymine | cytosol | 2.1.1.35 | - | -
S-Adenosyl-L-methionine:tRNA (guanine-N1-)-methyltransferase | S-Adenosyl-L-methionine + tRNA guanine => S-Adenosyl-homocysteine + H+ + tRNA containing N1-methylguanine | cytosol | 2.1.1.31 | - | -
S-Adenosyl-L-methionine:tRNA (guanine-N7-)-methyltransferase | S-Adenosyl-L-methionine + tRNA guanine => S-Adenosyl-homocysteine + tRNA containing N7-methylguanine | cytosol | 2.1.1.33 | - | -
rxn11599 | H2O + Penicillin G => H+ + Benzylpenicilloic acid | cytosol | 3.5.2.6 | - | -
4-(phosphonooxy)threonine:NAD oxidoreductase | NAD + 4-(Phosphonooxy)-threonine <=> NADH + CO2 + 3-Amino-2-oxopropyl phosphate | cytosol | 1.1.1.262 | - | -
S-Adenosyl-L-methionine:tRNA (uracil-5-)-methyltransferase | S-Adenosyl-L-methionine + tRNA UpsiC => S-Adenosyl-homocysteine + H+ + tRNA TpsiC | cytosol | 2.1.1.35 | - | -
adenine phosphoribosyltransferase | PPi + AICAR <=> PRPP + C04051 | cytosol | 2.4.2.7 | - | -
3-Hydroxybutyryl-CoA-hydratase | H2O + Crotonyl-CoA <=> 3-Hydroxybutyryl-CoA | cytosol | - | - | -
3-Hydroxybutyryl-CoA-reductase | NAD + 3-Hydroxybutyryl-CoA <=> NADH + H+ + Acetoacetyl-CoA | cytosol | - | - | -
ferredoxin-NADP reductase | NADP + H+ + ferrodoxin (reduced form 4:2) <=> NADPH + ferrodoxin (oxidized form 4:2) | cytosol | 1.18.1.2 | - | -
NADH dehydrogenase (methylmenaquinone7 & no proton) | NADH + H+ + methylmenaquinone 7 => NAD + methymenaquinol 7 | cytosol | 1.6.99.3 | - | -
proline oxidase | L-Proline + Ubiquinone-8 => H+ + 1-Pyrroline-5-carboxylate + Ubiquinol-8 | cytosol | 1.5.1.2 | - | -
Spermidine dehydrogenase | 4-Aminobutanal + 1,3-Propanediamine + FADH2 => H2O + FAD + Spermidine | cytosol | - | - | -
Peptidoglycan subunit synthesis | 2 Undecaprenyl-diphospho-N-acetylmuramoyl--N-acetylglucosamine-L-ala-D-glu-meso-2-6-diaminopimeloyl-D-ala-D-ala => 2 H+ + 2 Bactoprenyl diphosphate + two linked disacharide pentapeptide murein units (uncrosslinked, middle of chain) | cytosol | - | - | -
ATP:N-acetyl-D-hexosamine 1-phosphotransferase | ATP + N-Acetyl-D-hexosamine <=> ADP + N-Acetyl-alpha-D-hexosamine 1-phosphate | cytosol | 2.7.1.162 | - | -
[enzyme]-S-sulfanylcysteine:tRNA-uridine sulfurtransferase(ATP-hydrolysing) | ATP + tRNA uridine + C15812 <=> PPi + AMP + C15811 + tRNA containing s2U | cytosol | 2.8.1.4 | - | -
ATP:[protein]-L-tyrosine O-phosphotransferase (receptor-type) | ATP + Protein tyrosine => ADP + Protein tyrosine phosphate | cytosol | 2.7.10.1, 2.7.10.2, 2.7.12.1, 2.7.12.2 | - | -
Protein-tyrosine-phosphate phosphohydrolase | H2O + Protein tyrosine phosphate => Phosphate + H+ + Protein tyrosine | cytosol | 3.1.3.48 | - | -
3'-Phosphoadenylylsulfate:protein-tyrosine O-sulfotransferase | 3-phosphoadenylylsulfate + Protein tyrosine => Adenosine 3-5-bisphosphate + Protein tyrosine-O-sulfate | cytosol | 2.8.2.20 | - | -
indolepyruvate ferredoxin oxidoreductase (hydroxyphenylpyvurate) | CoA + p-hydroxyphenylpyruvate + 2 ferredoxin (oxidized) 2[4Fe-4S] <=> CO2 + H+ + 4-Hydroxyphenylacetyl-CoA + 2 ferredoxin (reduced) 2[4Fe-4S] | cytosol | - | - | -
Ech Hydrogenase | ferredoxin (reduced) 2[4Fe-4S] <=> ferredoxin (oxidized) 2[4Fe-4S] | cytosol | - | - | -